Bacillus subtilis SRCM103923

Carbohydrate-active enzymes of this genome, by CAZy family (locus or protein name [GenBank protein]).
Taxonomy ID: 1423
Lineage: cellular organisms; Bacteria; Bacillati; Bacillota; Bacilli; Caryophanales; Bacillaceae; Bacillus; group; Bacillus subtilis
Glycoside Hydrolases (GH) in 49 proteins; GlycosylTransferases (GT) in 47 proteins; Polysaccharide Lyases (PL) in 7 proteins; Carbohydrate Esterases (CE) in 11 proteins; Carbohydrate-Binding Modules (CBM) in 27 proteins

GH1 (3): EQI27_01955 [QAS10692.1]; EQI27_03185 [QAS10910.1]; EQI27_20450 [QAS14115.1]
GH3 (1): EQI27_01060 [QAS10530.1]
GH4 (4): EQI27_15550 [QAS13211.1]; EQI27_03835 [QAS11027.1]; EQI27_04345 [QAS11126.1]; EQI27_20100 [QAS14052.1]
GH5+CBM3 (1): EQI27_10020 [QAS12184.1]
GH11 (1): EQI27_10435 [QAS12259.1]
GH13 (4): EQI27_01655 [QAS10635.1]; EQI27_17940 [QAS13639.1]; EQI27_16195 [QAS13311.1]; EQI27_04165 (TreC) [QAS11091.1]
GH13+CBM26 (1): EQI27_01760 [QAS10655.1]
GH16 (1): EQI27_20365 [QAS14101.1]
GH18 (1): EQI27_17680 [QAS13590.1]
GH23 (2): EQI27_06180 [QAS14326.1]; EQI27_10590 [QAS12281.1]
GH26 (1): EQI27_03205 [QAS10914.1]
GH30 (1): EQI27_10030 [QAS12186.1]
GH32 (2): EQI27_17895 [QAS13632.1]; EQI27_19810 [QAS13996.1]
GH32+CBM66 (1): EQI27_13845 [QAS12880.1]
GH42 (2): EQI27_03810 [QAS11022.1]; EQI27_17735 [QAS13601.1]
GH43 (2): EQI27_14800 [QAS13066.1]; EQI27_20500 [QAS14122.1]
GH43+CBM6 (1): EQI27_10035 [QAS12187.1]
GH43+CBM91 (1): EQI27_09705 [QAS12129.1]
GH46 (1): EQI27_13765 [QAS12864.1]
GH51 (2): EQI27_14640 [QAS13035.1]; EQI27_14755 [QAS13057.1]
GH53 (1): EQI27_17730 [QAS13600.1]
GH65 (1): EQI27_17945 [QAS13640.1]
GH68 (1): EQI27_17890 [QAS13631.1]
GH73 (2): EQI27_18595 [QAS13763.1]; EQI27_16090 [QAS13292.1]
GH105 (2): EQI27_03770 [QAS11014.1]; EQI27_15465 [QAS14371.1]
GH126 (1): EQI27_02405 [QAS10778.1]
GH171 (1): EQI27_01055 [QAS10529.1]
GHnc (2): EQI27_04360 [QAS11129.1]; EQI27_06580 [QAS11531.1]
GT1 (3): EQI27_10750 [QAS12312.1]; EQI27_06875 [QAS11580.1]; EQI27_03125 [QAS10898.1]
GT2 (16): EQI27_03925 [QAS11044.1]; EQI27_10950 [QAS12351.1]; EQI27_18550 [QAS13755.1]; EQI27_17805 [QAS13615.1]; EQI27_18515 [QAS13748.1]; EQI27_17830 [QAS13620.1]; EQI27_18450 [QAS13736.1]; EQI27_04530 [QAS11163.1]; EQI27_07525 [QAS11709.1]; EQI27_19740 [QAS13982.1]; EQI27_02420 [QAS10780.1]; EQI27_18545 [QAS13754.1]; EQI27_17815 [QAS13617.1]; EQI27_19780 [QAS13990.1]; EQI27_18485 [QAS13742.1]; EQI27_07265 [QAS11658.1]
GT4 (10): EQI27_17825 [QAS13619.1]; EQI27_15865 [QAS13273.1]; EQI27_18525 (fragment) [QAS13750.1]; EQI27_11395 (BshA) [QAS12436.1]; EQI27_12645 [QAS12674.1]; EQI27_17835 [QAS13621.1]; EQI27_18470 [QAS13740.1]; EQI27_15850 [QAS13270.1]; EQI27_18520 [QAS13749.1]; EQI27_18445 [QAS14392.1]
GT5 (1): EQI27_15885 (GlgA) [QAS13277.1]
GT8 (1): EQI27_20005 [QAS14034.1]
GT26 (1): EQI27_18565 [QAS13758.1]
GT28 (3): EQI27_11095 [QAS12380.1]; EQI27_07505 [QAS11705.1]; EQI27_08480 (MurG) [QAS11894.1]
GT35 (1): EQI27_15880 [QAS13276.1]
GT51 (4): EQI27_19530 [QAS13941.1]; EQI27_05415 [QAS11310.1]; EQI27_16310 [QAS13333.1]; EQI27_11325 [QAS12422.1]
GT119 (3): EQI27_19850 [QAS14004.1]; EQI27_08475 (SpovE) [QAS11893.1]; EQI27_08290 [QAS11857.1]
GT122 (1): EQI27_17820 [QAS13618.1]
GTnc (3): EQI27_03930 [QAS11045.1]; EQI27_19710 [QAS13976.1]; EQI27_03920 [QAS11043.1]
PL1 (2): EQI27_04045 [QAS11067.1]; EQI27_10335 [QAS12241.1]
PL3 (1): EQI27_18145 [QAS13678.1]
PL9 (1): EQI27_18945 [QAS13831.1]
PL11 (2): EQI27_03795 [QAS11019.1]; EQI27_03800 [QAS11020.1]
PL26 (1): EQI27_03815 [QAS11023.1]
CE4 (5): EQI27_09245 [QAS12044.1]; EQI27_06815 [QAS11570.1]; EQI27_04245 (PdaA) [QAS11107.1]; EQI27_05175 [QAS11267.1]; EQI27_00940 (PdaB) [QAS10522.1]
CE7 (1): EQI27_01830 [QAS10669.1]
CE9 (1): EQI27_18175 (NagA) [QAS13684.1]
CE12 (3): EQI27_20390 [QAS14106.1]; EQI27_03780 [QAS11016.1]; EQI27_03805 [QAS11021.1]
CE14 (1): EQI27_11400 (Bshb1) [QAS12437.1]
CBM34+GH13 (1): EQI27_17970 [QAS13645.1]
CBM48+GH13 (1): EQI27_15900 (GlgB) [QAS13280.1]
CBM50 (11): EQI27_07010 [QAS11607.1]; EQI27_07215 [QAS11648.1]; EQI27_07150 [QAS11635.1]; EQI27_07885 [QAS14336.1]; EQI27_07735 [QAS11751.1]; EQI27_14285 [QAS12965.1]; EQI27_14430 [QAS12994.1]; EQI27_07730 [QAS11750.1]; EQI27_11675 [QAS12491.1]; EQI27_13220 [QAS12764.1]; EQI27_06585 [QAS11532.1]
CBM50+CBM50 (1): EQI27_10630 [QAS12289.1]
CBM50+CBM50+CBM50 (1): EQI27_05060 [QAS11245.1]
CBM50+CBM50+CBM50+CBM50 (1): EQI27_10745 [QAS12311.1]
CBM50+CBM50+CBM50+CBM50+CBM50 (1): EQI27_05035 [QAS11240.1]
CBM50+CBM50+GH18 (2): EQI27_03120 [QAS10897.1]; EQI27_00110 [QAS10382.1]
CBM63 (1): EQI27_10325 [QAS12239.1]
CBM68+CBM48+GH13 (1): EQI27_15375 (PulA) [QAS13179.1]